Organism: Streptococcus constellatus subsp. pharyngis SK1060 = CCUG 46377. Proteins placed by automatic annotation (unreviewed entries).

Sub-pathway: CO(2) and NH(3) from carbamoyl phosphate
Step 1 of 1: carbamate kinase (EC 2.7.2.2). Genes: ANG5_0603 (F9P516)
  hydrogencarbonate + NH4(+) + ATP = carbamoyl phosphate + ADP + H2O + H(+) [RHEA:10152]

Pathway: carbamoyl phosphate degradation (metabolic intermediate metabolism) in Streptococcus constellatus subsp. pharyngis SK1060 = CCUG 46377.
